AGORA2 Gemella sanguinis ATCC700632: Cholesterol metabolism
Organism: Gemella sanguinis ATCC700632
4 reactions and 3 genes.
Reactions are grouped by the subsystem they have in other AGORA2 strains.

- Dimethylallyl diphosphate + Isopentenyl diphosphate -> Geranyl diphosphate + Diphosphate in the cytoplasm. Dimethylallyltranstransferase (EC 2.5.1.1), encoded by g.241224.CDS.484 and unknown gene and g.241224.CDS.484 and g.241224.CDS.484.
- Geranyl diphosphate + Isopentenyl diphosphate -> Farnesyl diphosphate + Diphosphate in the cytoplasm. Geranyltranstransferase (EC 2.5.1.10), encoded by (g.241224.CDS.484 and g.241224.CDS.484 and unknown gene and g.241224.CDS.484) or g.241224.CDS.484.
- Farnesyl diphosphate + Isopentenyl diphosphate -> 2-trans,6-trans,10-trans-geranylgeranyl diphosphate(3-) + Diphosphate in the cytoplasm. Farnesyltranstransferase (EC 2.5.1.29), encoded by g.241224.CDS.484 or g.241224.CDS.671.
- Farnesyl diphosphate + Isopentenyl diphosphate -> Diphosphate + trans,trans,cis-Geranylgeranyl diphosphate in the cytoplasm. Farnesyltranstransferase (Trans, Trans, Cis-Geranylgeranyl Diphosphate-Generating) (EC 2.5.1.-), encoded by g.241224.CDS.862.

Genes: g.241224.CDS.484, g.241224.CDS.671, g.241224.CDS.862